Pathway: Virion - Adenovirus - Notothenia coriiceps (black rockcod)
KEGG pathway ncc03267
Organism: Notothenia coriiceps (black rockcod) (Eukaryotes > Animals > Fishes > other Teleostei)
Derived from the reference map by orthology, which does not show that the pathway is active here.
Class: Genetic Information Processing > Information processing in viruses

## Genes
* 104952662: butyrophilin subfamily 3 member A3-like [K05413]
* cxadr (104942551): coxsackievirus and adenovirus receptor [K06788]
* vsig8a (104948918): coxsackievirus and adenovirus receptor homolog [K06788]
* vsig8b (104959583): coxsackievirus and adenovirus receptor homolog [K06788]
